Glutathione metabolism in Agaricus bisporus var. burnettii JB137-S8

Class: Sulfur metabolism. Proteins placed by automatic annotation (unreviewed entries).

Member: glutathione gamma-glutamate hydrolase (EC 3.4.19.13); gamma-glutamyltransferase (EC 2.3.2.2). Genes: AGABI1DRAFT_71574 (K5W2B5)
  an S-substituted glutathione + H2O = an S-substituted L-cysteinylglycine + L-glutamate [RHEA:59468]
  glutathione + H2O = L-cysteinylglycine + L-glutamate [RHEA:28807]
  an N-terminal (5-L-glutamyl)-[peptide] + an alpha-amino acid = 5-L-glutamyl amino acid + an N-terminal L-alpha-aminoacyl-[peptide] [RHEA:23904]
